Organism: Rattus norvegicus (translated from human by orthology)
Evidence: text mining, prediction, high-throughput screens or automatic expansion of pathway diagrams; not curated as such by hand

Text-mined or predicted regulation:
A6HC66 regulates transcription of [this gene product] [PAZAR, DoRothEA confidence D; PMID 21447827]
Transcription factors without a cited paper, each regulates transcription of [this gene product]: A0A8I5ZMQ8, Egr1, Esr1, Ets1, Fos, Foxa1, Gata2, Gata3, Hnf4a, Tfap2c [PAZAR, DoRothEA confidence D]; Esr2 [ReMap, DoRothEA confidence D]; Usf2 [HOCOMOCO, JASPAR, ReMap, DoRothEA confidence C]; Yy1 [ENCODE-proximal]

Target: Ttll11
Identifier: A0A8I6AD63